D-gluconate degradation in Talaromyces rugulosus

Class: Carbohydrate acid metabolism. Proteins placed by automatic annotation (unreviewed entries).

Member: gluconokinase (EC 2.7.1.12). Genes: TRUGW13939_02907 (A0A7H8QPL4)
  D-gluconate + ATP = 6-phospho-D-gluconate + ADP + H(+) [RHEA:19433]
